Pyruvate metabolism - Thermococcus argininiproducens
KEGG pathway thei00620
Organism: Thermococcus argininiproducens (Prokaryotes > Archaea > Methanobacteriota > Thermococcus)
Genes are placed on KEGG's reference pathway by orthology. The organism may not use every step.
Class: Metabolism > Carbohydrate metabolism

## CAM (Crassulacean acid metabolism), dark (module M00168, complete in this genome)
1. Phosphoenolpyruvate + CO2 => Oxaloacetate. Orthophosphate + Oxaloacetate <=> H2O + Phosphoenolpyruvate + CO2 (R00345, EC 4.1.1.31). Catalysed by phosphoenolpyruvate carboxylase: K1720_07485.
2. Oxaloacetate <=> (S)-Malate. (S)-Malate + NAD+ <=> Oxaloacetate + NADH + H+ (R00342, EC 1.1.1.37). Catalysed by malate dehydrogenase: K1720_00795.

## Further reactions
- Pyruvate <=> Acetyl-CoA. 2 Reduced ferredoxin + Acetyl-CoA + CO2 + 2 H+ <=> 2 Oxidized ferredoxin + Pyruvate + CoA (R01196, EC 1.2.7.1, 1.2.7.11). Catalysed by pyruvate ferredoxin oxidoreductase alpha subunit: porA (K1720_09990); pyruvate ferredoxin oxidoreductase beta subunit: K1720_09985; pyruvate ferredoxin oxidoreductase delta subunit: K1720_09995; 2-oxoglutarate/2-oxoacid ferredoxin oxidoreductase subunit alpha: K1720_02280, K1720_10530, K1720_10545; 2-oxoglutarate/2-oxoacid ferredoxin oxidoreductase subunit beta: K1720_02275, K1720_10525, K1720_10540; 2-oxoisovalerate/pyruvate ferredoxin oxidoreductase gamma subunit: K1720_10015.
- Pyruvate <=> Phosphoenolpyruvate. ATP + Pyruvate + H2O <=> AMP + Phosphoenolpyruvate + Orthophosphate (R00199, EC 2.7.9.2). Catalysed by pyruvate, water dikinase: ppsA (K1720_04485).
- Phosphoenolpyruvate => Pyruvate. ATP + Pyruvate <=> ADP + Phosphoenolpyruvate (R00200, EC 2.7.1.40). Catalysed by pyruvate kinase: pyk (K1720_05475).
- Acetyl phosphate => Acetate. Acetyl phosphate + H2O <=> Acetate + Orthophosphate (R00317, EC 3.6.1.7). Catalysed by acylphosphatase: K1720_08895.
- Acetate <=> Acetyl-CoA. ATP + Acetate + CoA <=> ADP + Acetyl-CoA + Orthophosphate (R00229, EC 6.2.1.13). Catalysed by acetate---CoA ligase (ADP-forming) subunit alpha: K1720_02595, K1720_03805, K1720_04085, K1720_05780; acetate---CoA ligase (ADP-forming) subunit beta: K1720_04080, K1720_08630.
- Acetyl-CoA => Acetoacetyl-CoA. 2 Acetyl-CoA <=> CoA + Acetoacetyl-CoA (R00238, EC 2.3.1.9). Catalysed by acetyl-CoA C-acetyltransferase: K1720_07140.
- (S)-Malate <=> Pyruvate. (S)-Malate + NAD+ <=> Pyruvate + CO2 + NADH + H+ (R00214, EC 1.1.1.38). Catalysed by malate dehydrogenase (oxaloacetate-decarboxylating): K1720_03705.
- Pyruvate => Oxaloacetate. ATP + Pyruvate + HCO3- <=> ADP + Orthophosphate + Oxaloacetate (R00344, EC 6.4.1.1). Catalysed by pyruvate carboxylase subunit B: oadA (K1720_04230).
- Acetyl-CoA <=> Acetate. Acetyl-CoA + Propanoate <=> Acetate + Propanoyl-CoA (R00928, EC 2.8.3.1). Catalysed by propionate CoA-transferase: K1720_07985.
- Phosphoenolpyruvate => Pyruvate. Nucleoside triphosphate + Pyruvate <=> NDP + Phosphoenolpyruvate (R02320, EC 2.7.1.40). Catalysed by pyruvate kinase: pyk.
- Oxaloacetate <=> Phosphoenolpyruvate. GTP + Oxaloacetate <=> GDP + Phosphoenolpyruvate + CO2 (R00431, EC 4.1.1.32). Catalysed by phosphoenolpyruvate carboxykinase (GTP): K1720_03825.
- Oxaloacetate <=> Phosphoenolpyruvate. ITP + Oxaloacetate <=> IDP + Phosphoenolpyruvate + CO2 (R00726, EC 4.1.1.32). Catalysed by phosphoenolpyruvate carboxykinase (GTP): K1720_03825.
- Oxaloacetate => Pyruvate. Oxaloacetate + 2 Sodium cation <=> Pyruvate + CO2 + 2 Sodium cation (R12212, EC 7.2.4.2). Catalysed by carboxybiotin decarboxylase: K1720_00260.

## Modules complete in this genome
- CAM (Crassulacean acid metabolism), dark (M00168)
- Pyruvate oxidation, pyruvate => acetyl-CoA (M00307)
